Nicotinate and nicotinamide metabolism - Brucella microti
KEGG pathway bmr00760
Organism: Brucella microti (Prokaryotes > Bacteria > Alphaproteobacteria > Brucella)
Projected from a reference pathway through KEGG orthologs, so not all of it need apply to this organism.
Class: Metabolism > Metabolism of cofactors and vitamins

## Reactions
* Nicotinate D-ribonucleotide <=> Deamino-NAD+. ATP + Nicotinate D-ribonucleotide <=> Diphosphate + Deamino-NAD+ (R03005, EC 2.7.7.18). Catalysed by nicotinate-nucleotide adenylyltransferase: nadD (BMI_I1858).
* Deamino-NAD+ => NAD+. ATP + Deamino-NAD+ + Ammonia <=> AMP + Diphosphate + NAD+ (R00189, EC 6.3.1.5). Catalysed by NAD+ synthase: nadE (BMI_I1017).
* Succinate semialdehyde => Succinate. Succinate semialdehyde + NAD+ + H2O <=> Succinate + NADH + H+ (R00713, EC 1.2.1.16). Catalysed by succinate-semialdehyde dehydrogenase / glutarate-semialdehyde dehydrogenase: gabD (BMI_I1662), BMI_II1077, BMI_II396.
* Succinate semialdehyde => Succinate. Succinate semialdehyde + NADP+ + H2O <=> Succinate + NADPH + H+ (R00714, EC 1.2.1.16, 1.2.1.79). Catalysed by succinate-semialdehyde dehydrogenase / glutarate-semialdehyde dehydrogenase: gabD, BMI_II1077, BMI_II396.
* Nicotinate D-ribonucleotide <=> Nicotinate. Nicotinate D-ribonucleotide + Diphosphate + ADP + Orthophosphate <=> Nicotinate + 5-Phospho-alpha-D-ribose 1-diphosphate + ATP + H2O + H+ (R01724, EC 6.3.4.21). Catalysed by nicotinate phosphoribosyltransferase: pncB (BMI_I115).
* Nicotinate D-ribonucleotide => Nicotinate D-ribonucleoside. Nicotinate D-ribonucleotide + H2O <=> Nicotinate D-ribonucleoside + Orthophosphate (R03346, EC 3.1.3.5). Catalysed by 5'/3'-nucleotidase: surE (BMI_I883).
* Deamino-NAD+ => Nicotinate D-ribonucleotide. Deamino-NAD+ + H2O <=> AMP + Nicotinate D-ribonucleotide (R03004, EC 3.6.1.22, 3.6.1.9). Catalysed by NAD+ diphosphatase: BMI_I39; nucleoside triphosphate diphosphatase: BMI_I1072.
* Nicotinamide => Nicotinate. Nicotinamide + H2O <=> Nicotinate + Ammonia (R01268, EC 3.5.1.19). Catalysed by nicotinamidase/pyrazinamidase: pncA (BMI_I1476).
* NAD+ => Nicotinamide D-ribonucleotide. NAD+ + H2O <=> AMP + Nicotinamide D-ribonucleotide (R00103, EC 3.6.1.22, 3.6.1.9). Catalysed by NAD+ diphosphatase: BMI_I39; nucleoside triphosphate diphosphatase: BMI_I1072.
* Nicotinamide D-ribonucleotide <=> NAD+. ATP + Nicotinamide D-ribonucleotide <=> Diphosphate + NAD+ (R00137, EC 2.7.7.18). Catalysed by nicotinate-nucleotide adenylyltransferase: nadD.
* NAD+ => NADP+. ATP + NAD+ <=> ADP + NADP+ (R00104, EC 2.7.1.23). Catalysed by NAD+ kinase: BMI_I936.
* NAD+ <=> NADP+. NADPH + NAD+ + H+ <=> NADP+ + NADH + H+ (R13176, EC 7.1.1.1). Catalysed by proton-translocating NAD(P)+ transhydrogenase subunit alpha: pntAB (BMI_II966), pntA (BMI_II967); proton-translocating NAD(P)+ transhydrogenase subunit beta: pntB (BMI_II965).
* Nicotinamide D-ribonucleotide => Nicotinate D-ribonucleotide. Nicotinamide D-ribonucleotide + H2O <=> Nicotinate D-ribonucleotide + Ammonia (R02322, EC 3.5.1.42). Catalysed by nicotinamide-nucleotide amidase: cinA (BMI_I1133).
* Nicotinamide D-ribonucleotide => Nicotinamide-beta-riboside. Nicotinamide D-ribonucleotide + H2O <=> Nicotinamide-beta-riboside + Orthophosphate (R02323, EC 3.1.3.5). Catalysed by 5'/3'-nucleotidase: surE.
